Base excision repair - Simplicispira suum
KEGG pathway simp03410
Organism: Simplicispira suum (Prokaryotes > Bacteria > Betaproteobacteria > Simplicispira)
Genes are placed on KEGG's reference pathway by orthology. The organism may not use every step.
Class: Genetic Information Processing > Replication and repair

[Genes]
nth (C6571_18025): endonuclease III [K10773; EC 3.2.2.-, 4.2.99.18]
C6571_05550: uracil-DNA glycosylase [K03648; EC 3.2.2.27]
mutY (C6571_03665): A/G-specific adenine glycosylase [K03575; EC 3.2.2.31]
C6571_08315: DNA-3-methyladenine glycosylase [K03652; EC 3.2.2.21]
C6571_03675: formamidopyrimidine-DNA glycosylase [K10563; EC 3.2.2.23, 4.2.99.18]
C6571_01425: DNA-3-methyladenine glycosylase [K01247; EC 3.2.2.21]
C6571_17045: adenosine deaminase [K13529; EC 3.2.2.21]
C6571_08915: DNA polymerase [K21929; EC 3.2.2.27]
xth (C6571_07950): exodeoxyribonuclease III [K01142; EC 3.1.11.2]
xth (C6571_17930): exodeoxyribonuclease III [K01142; EC 3.1.11.2]
C6571_03085: DNA polymerase I [K02335; EC 2.7.7.7]
recJ (C6571_02230): single-stranded-DNA-specific exonuclease RecJ [K07462; EC 3.1.-.-]
ligA (C6571_16065): DNA ligase [K01972; EC 6.5.1.2]
